Fe-Mo cofactor biosynthesis in Desulfuromonas soudanensis

Class: Cofactor biosynthesis. Proteins placed by automatic annotation (unreviewed entries).

Other members. Genes: DSOUD_2556 (A0A0M3QG37), DSOUD_2520 (A0A0M3QG66), DSOUD_2519 (A0A0M4D7T8)
